Oxidative Phosphorylation in Aminobacter aminovorans KCTC 2477
Subsystem of EMBL GEMs Aminobacter aminovorans KCTC 2477, a genome-scale metabolic model of Aminobacter aminovorans KCTC 2477. It holds 17 reactions and 24 genes.
The model file names no subsystems; reactions are grouped by the subsystem or pathway that their identifiers have in BiGG, VMH, KEGG or MetaCyc, so a group may be only a fragment of its pathway.

1. Cytochrome oxidase bd (ubiquinol-8: 2 protons) (periplasm) (CYTBDpp)
   2 H+ [cytosol] + 0.5 O2 [cytosol] + Ubiquinol-8 [cytosol] → H2O [cytosol] + Ubiquinone-8 [cytosol] + 2 H+ [periplasm]
   Genes: WP_067967817.1 and WP_067968486.1

2. Glycerol-3-phosphate dehydrogenase (ubiquinone-8) (G3PD5)
   Glycerol 3-phosphate + Ubiquinone-8 → Dihydroxyacetone phosphate + Ubiquinol-8  (cytosol)
   Genes: WP_067966742.1

3. Glucose dehydrogenase (ubiquinone-8 as acceptor) (periplasm) (GLCDpp)
   Ubiquinone-8 [cytosol] + D-Glucose [periplasm] + H2O [periplasm] → Ubiquinol-8 [cytosol] + D-Gluconate [periplasm] + H+ [periplasm]
   Genes: WP_067959644.1

4. L-Lactate dehydrogenase (ubiquinone) (L_LACD2), EC 1.1.2.3
   L-Lactate + Ubiquinone-8 → Pyruvate + Ubiquinol-8  (cytosol)
   Genes: WP_067966396.1

5. L-Lactate dehydrogenase (menaquinone) (L_LACD3), EC 1.1.2.3
   L-Lactate + Menaquinone 8 → Menaquinol 8 + Pyruvate  (cytosol)
   Genes: WP_067966396.1

6. NADH dehydrogenase (menaquinone-8 & 0 protons) (NADH10)
   H+ + Menaquinone 8 + NADH → Menaquinol 8 + NAD+  (cytosol)
   Genes: WP_067961485.1

7. NADH dehydrogenase (ubiquinone-8 ) (NADH5)
   H+ + NADH + Ubiquinone-8 → NAD+ + Ubiquinol-8  (cytosol)
   Genes: WP_067960760.1 or WP_083948264.1

8. NADPH Quinone Reductase (Ubiquinone-8) (NADPHQR2)
   H+ + NADPH + Ubiquinone-8 → NADP+ + Ubiquinol-8  (cytosol)
   Genes: WP_067962189.1

9. NADPH Quinone Reductase (Menaquinone-8) (NADPHQR3)
   H+ + Menaquinone 8 + NADPH → Menaquinol 8 + NADP+  (cytosol)
   Genes: WP_067961485.1

10. NAD transhydrogenase (NADTRHD), EC 1.6.1.3
   NAD+ + NADPH → NADH + NADP+  (cytosol)
   Genes: (WP_067958136.1 and WP_067958144.1) or (WP_067958136.1 and WP_067967517.1)

11. Nitrite Reductase (NADH) (NTRIR2x), EC 1.7.1.4
   5 H+ + 3 NADH + Nitrite → 2 H2O + 3 NAD+ + Ammonium  (cytosol)
   Genes: WP_067964516.1 and WP_067966946.1

12. QRr
   H+ + NADPH + Ubiquinone → NADP+ + Ubiquinol  (cytosol)
   Genes: WP_067957008.1

13. NAD(P) transhydrogenase (THD2), EC 1.6.1.1
   NADH [cytosol] + NADP+ [cytosol] + 2 H+ [extracellular space] → 2 H+ [cytosol] + NAD+ [cytosol] + NADPH [cytosol]
   Genes: (WP_067958136.1 and WP_067958144.1) or (WP_067958136.1 and WP_067967517.1)

14. NAD(P) transhydrogenase (periplasm) (THD2pp), EC 1.6.1.1
   NADH [cytosol] + NADP+ [cytosol] + 2 H+ [periplasm] → 2 H+ [cytosol] + NAD+ [cytosol] + NADPH [cytosol]
   Genes: (WP_067958136.1 and WP_067958144.1) or (WP_067958136.1 and WP_067967517.1)

15. Thioredoxin reductase (NADPH) (TRDR), EC 1.8.1.9
   H+ + NADPH + Oxidized thioredoxin → NADP+ + Reduced thioredoxin  (cytosol)
   Genes: WP_067955945.1 or WP_067959669.1 or WP_067959709.1 or WP_067966632.1 or (WP_067955731.1 and WP_067959669.1) or (WP_067955945.1 and WP_067959669.1)

16. CYO1a
   2 H+ [cytosol] + 2 Ferricytochrome c [cytosol] + Ubiquinol [cytosol] → 2 H+ [extracellular space] + 2 Ferrocytochrome c C42H53FeN8O6S2 [cytosol] + Ubiquinone [cytosol]

17. CYO1b
   0.5 O2 + 2 Ferrocytochrome c C42H53FeN8O6S2 → H2O + 2 Ferricytochrome c  (cytosol)
   Genes: WP_067964577.1 and WP_067964581.1 and WP_067964583.1 and WP_067966957.1